Glycerophospholipid metabolism in Sungouiella intermedia (part 2 of 5)
Subsystem of Candida_intermedia (sint-GEM), a genome-scale metabolic model of Sungouiella intermedia. It holds 568 reactions and 34 genes.

120. MLCL (1-16:1, 2-16:1, 4-16:1):PC (1-16:0, 2-18:1) acyltransferase, mitochondrial membrane (r_2736), EC 2.3.1.23
   monolysocardiolipin (1-16:1, 2-16:1, 4-16:1) + phosphatidylcholine (1-16:0, 2-18:1) ⇌ cardiolipin (1-16:1, 2-16:1, 3-18:1, 4-16:1) + 1-acylglycerophosphocholine (16:0)  (mitochondrial membrane)
   Genes: YPR140W
   Evidence: PMID 22345606

121. MLCL (2-16:1, 3-18:1, 4-16:1):PC (1-16:0, 2-16:1) acyltransferase, mitochondrial membrane (r_2644), EC 2.3.1.23
   monolysocardiolipin (2-16:1, 3-18:1, 4-16:1) + phosphatidylcholine (1-16:0, 2-16:1) ⇌ cardiolipin (1-16:1, 2-16:1, 3-18:1, 4-16:1) + 1-acylglycerophosphocholine (16:0)  (mitochondrial membrane)
   Genes: YPR140W
   Evidence: PMID 22345606

122. MLCL (2-16:1, 3-18:1, 4-16:1):PC (1-16:1, 2-16:1) acyltransferase, mitochondrial membrane (r_2645), EC 2.3.1.23
   monolysocardiolipin (2-16:1, 3-18:1, 4-16:1) + phosphatidylcholine (1-16:1, 2-16:1) ⇌ cardiolipin (1-16:1, 2-16:1, 3-18:1, 4-16:1) + 1-acylglycerophosphocholine (16:1)  (mitochondrial membrane)
   Genes: YPR140W
   Evidence: PMID 22345606

123. MLCL (2-16:1, 3-18:1, 4-16:1):PC (1-18:0, 2-16:1) acyltransferase, mitochondrial membrane (r_2646), EC 2.3.1.23
   monolysocardiolipin (2-16:1, 3-18:1, 4-16:1) + phosphatidylcholine (1-18:0, 2-16:1) ⇌ cardiolipin (1-16:1, 2-16:1, 3-18:1, 4-16:1) + 1-acylglycerophosphocholine (18:0)  (mitochondrial membrane)
   Genes: YPR140W
   Evidence: PMID 22345606

124. MLCL (2-16:1, 3-18:1, 4-16:1):PC (1-18:1, 2-16:1) acyltransferase, mitochondrial membrane (r_2647), EC 2.3.1.23
   monolysocardiolipin (2-16:1, 3-18:1, 4-16:1) + phosphatidylcholine (1-18:1, 2-16:1) ⇌ cardiolipin (1-16:1, 2-16:1, 3-18:1, 4-16:1) + 1-acylglycerophosphocholine (18:1)  (mitochondrial membrane)
   Genes: YPR140W
   Evidence: PMID 22345606

125. MLCL (1-16:1, 2-16:1, 4-16:1):PC (1-16:1, 2-18:1) acyltransferase, mitochondrial membrane (r_2737), EC 2.3.1.23
   monolysocardiolipin (1-16:1, 2-16:1, 4-16:1) + phosphatidylcholine (1-16:1, 2-18:1) ⇌ cardiolipin (1-16:1, 2-16:1, 3-18:1, 4-16:1) + 1-acylglycerophosphocholine (16:1)  (mitochondrial membrane)
   Genes: YPR140W
   Evidence: PMID 22345606

126. MLCL (1-16:1, 2-16:1, 4-16:1):PC (1-18:0, 2-18:1) acyltransferase, mitochondrial membrane (r_2738), EC 2.3.1.23
   monolysocardiolipin (1-16:1, 2-16:1, 4-16:1) + phosphatidylcholine (1-18:0, 2-18:1) ⇌ cardiolipin (1-16:1, 2-16:1, 3-18:1, 4-16:1) + 1-acylglycerophosphocholine (18:0)  (mitochondrial membrane)
   Genes: YPR140W
   Evidence: PMID 22345606

127. MLCL (1-16:1, 2-16:1, 4-16:1):PC (1-18:1, 2-18:1) acyltransferase, mitochondrial membrane (r_2739), EC 2.3.1.23
   monolysocardiolipin (1-16:1, 2-16:1, 4-16:1) + phosphatidylcholine (1-18:1, 2-18:1) ⇌ cardiolipin (1-16:1, 2-16:1, 3-18:1, 4-16:1) + 1-acylglycerophosphocholine (18:1)  (mitochondrial membrane)
   Genes: YPR140W
   Evidence: PMID 22345606

128. MLCL (2-16:1, 3-18:0, 4-16:1):PC (1-18:1, 2-16:1) acyltransferase, mitochondrial membrane (r_2639), EC 2.3.1.23
   monolysocardiolipin (2-16:1, 3-18:0, 4-16:1) + phosphatidylcholine (1-18:1, 2-16:1) ⇌ cardiolipin (1-16:1, 2-16:1, 3-18:0, 4-16:1) + 1-acylglycerophosphocholine (18:1)  (mitochondrial membrane)
   Genes: YPR140W
   Evidence: PMID 22345606

129. MLCL (2-16:1, 3-18:0, 4-16:1):PC (1-16:0, 2-16:1) acyltransferase, mitochondrial membrane (r_2636), EC 2.3.1.23
   monolysocardiolipin (2-16:1, 3-18:0, 4-16:1) + phosphatidylcholine (1-16:0, 2-16:1) ⇌ cardiolipin (1-16:1, 2-16:1, 3-18:0, 4-16:1) + 1-acylglycerophosphocholine (16:0)  (mitochondrial membrane)
   Genes: YPR140W
   Evidence: PMID 22345606

130. MLCL (2-16:1, 3-18:0, 4-16:1):PC (1-18:0, 2-16:1) acyltransferase, mitochondrial membrane (r_2638), EC 2.3.1.23
   monolysocardiolipin (2-16:1, 3-18:0, 4-16:1) + phosphatidylcholine (1-18:0, 2-16:1) ⇌ cardiolipin (1-16:1, 2-16:1, 3-18:0, 4-16:1) + 1-acylglycerophosphocholine (18:0)  (mitochondrial membrane)
   Genes: YPR140W
   Evidence: PMID 22345606

131. MLCL (2-16:1, 3-18:0, 4-16:1):PC (1-18:0, 2-18:1) acyltransferase, mitochondrial membrane (r_2642), EC 2.3.1.23
   monolysocardiolipin (2-16:1, 3-18:0, 4-16:1) + phosphatidylcholine (1-18:0, 2-18:1) ⇌ cardiolipin (1-18:1, 2-16:1, 3-18:0, 4-16:1) + 1-acylglycerophosphocholine (18:0)  (mitochondrial membrane)
   Genes: YPR140W
   Evidence: PMID 22345606

132. CL (1-18:1, 2-16:1, 3-18:0, 4-16:1) phospholipase (3-position), mitochondrial membrane (r_2612), EC 3.5.1.-
   H2O + cardiolipin (1-18:1, 2-16:1, 3-18:0, 4-16:1) → H+ + stearate + monolysocardiolipin (1-18:1, 2-16:1, 4-16:1)  (mitochondrial membrane)
   Genes: YGR110W
   Evidence: PMID 22345606

133. MLCL (1-18:1, 2-16:1, 4-16:1):PC (1-16:0, 2-18:1) acyltransferase, mitochondrial membrane (r_2768), EC 2.3.1.23
   monolysocardiolipin (1-18:1, 2-16:1, 4-16:1) + phosphatidylcholine (1-16:0, 2-18:1) ⇌ cardiolipin (1-18:1, 2-16:1, 3-18:1, 4-16:1) + 1-acylglycerophosphocholine (16:0)  (mitochondrial membrane)
   Genes: YPR140W
   Evidence: PMID 22345606

134. MLCL (2-16:1, 3-18:1, 4-16:1):PC (1-16:0, 2-18:1) acyltransferase, mitochondrial membrane (r_2648), EC 2.3.1.23
   monolysocardiolipin (2-16:1, 3-18:1, 4-16:1) + phosphatidylcholine (1-16:0, 2-18:1) ⇌ cardiolipin (1-18:1, 2-16:1, 3-18:1, 4-16:1) + 1-acylglycerophosphocholine (16:0)  (mitochondrial membrane)
   Genes: YPR140W
   Evidence: PMID 22345606

135. MLCL (2-16:1, 3-18:1, 4-16:1):PC (1-16:1, 2-18:1) acyltransferase, mitochondrial membrane (r_2649), EC 2.3.1.23
   monolysocardiolipin (2-16:1, 3-18:1, 4-16:1) + phosphatidylcholine (1-16:1, 2-18:1) ⇌ cardiolipin (1-18:1, 2-16:1, 3-18:1, 4-16:1) + 1-acylglycerophosphocholine (16:1)  (mitochondrial membrane)
   Genes: YPR140W
   Evidence: PMID 22345606

136. MLCL (2-16:1, 3-18:1, 4-16:1):PC (1-18:0, 2-18:1) acyltransferase, mitochondrial membrane (r_2650), EC 2.3.1.23
   monolysocardiolipin (2-16:1, 3-18:1, 4-16:1) + phosphatidylcholine (1-18:0, 2-18:1) ⇌ cardiolipin (1-18:1, 2-16:1, 3-18:1, 4-16:1) + 1-acylglycerophosphocholine (18:0)  (mitochondrial membrane)
   Genes: YPR140W
   Evidence: PMID 22345606

137. MLCL (2-16:1, 3-18:1, 4-16:1):PC (1-18:1, 2-18:1) acyltransferase, mitochondrial membrane (r_2651), EC 2.3.1.23
   monolysocardiolipin (2-16:1, 3-18:1, 4-16:1) + phosphatidylcholine (1-18:1, 2-18:1) ⇌ cardiolipin (1-18:1, 2-16:1, 3-18:1, 4-16:1) + 1-acylglycerophosphocholine (18:1)  (mitochondrial membrane)
   Genes: YPR140W
   Evidence: PMID 22345606

138. MLCL (1-18:1, 2-16:1, 4-16:1):PC (1-16:1, 2-18:1) acyltransferase, mitochondrial membrane (r_2769), EC 2.3.1.23
   monolysocardiolipin (1-18:1, 2-16:1, 4-16:1) + phosphatidylcholine (1-16:1, 2-18:1) ⇌ cardiolipin (1-18:1, 2-16:1, 3-18:1, 4-16:1) + 1-acylglycerophosphocholine (16:1)  (mitochondrial membrane)
   Genes: YPR140W
   Evidence: PMID 22345606

139. MLCL (1-18:1, 2-16:1, 4-16:1):PC (1-18:0, 2-18:1) acyltransferase, mitochondrial membrane (r_2770), EC 2.3.1.23
   monolysocardiolipin (1-18:1, 2-16:1, 4-16:1) + phosphatidylcholine (1-18:0, 2-18:1) ⇌ cardiolipin (1-18:1, 2-16:1, 3-18:1, 4-16:1) + 1-acylglycerophosphocholine (18:0)  (mitochondrial membrane)
   Genes: YPR140W
   Evidence: PMID 22345606

140. MLCL (1-18:1, 2-16:1, 4-16:1):PC (1-18:1, 2-18:1) acyltransferase, mitochondrial membrane (r_2771), EC 2.3.1.23
   monolysocardiolipin (1-18:1, 2-16:1, 4-16:1) + phosphatidylcholine (1-18:1, 2-18:1) ⇌ cardiolipin (1-18:1, 2-16:1, 3-18:1, 4-16:1) + 1-acylglycerophosphocholine (18:1)  (mitochondrial membrane)
   Genes: YPR140W
   Evidence: PMID 22345606

141. MLCL (2-16:1, 3-18:0, 4-16:1):PC (1-18:1, 2-18:1) acyltransferase, mitochondrial membrane (r_2643), EC 2.3.1.23
   monolysocardiolipin (2-16:1, 3-18:0, 4-16:1) + phosphatidylcholine (1-18:1, 2-18:1) ⇌ cardiolipin (1-18:1, 2-16:1, 3-18:0, 4-16:1) + 1-acylglycerophosphocholine (18:1)  (mitochondrial membrane)
   Genes: YPR140W
   Evidence: PMID 22345606

142. MLCL (2-16:1, 3-18:0, 4-16:1):PC (1-16:0, 2-18:1) acyltransferase, mitochondrial membrane (r_2640), EC 2.3.1.23
   monolysocardiolipin (2-16:1, 3-18:0, 4-16:1) + phosphatidylcholine (1-16:0, 2-18:1) ⇌ cardiolipin (1-18:1, 2-16:1, 3-18:0, 4-16:1) + 1-acylglycerophosphocholine (16:0)  (mitochondrial membrane)
   Genes: YPR140W
   Evidence: PMID 22345606

143. MLCL (2-16:1, 3-18:0, 4-16:1):PC (1-16:1, 2-18:1) acyltransferase, mitochondrial membrane (r_2641), EC 2.3.1.23
   monolysocardiolipin (2-16:1, 3-18:0, 4-16:1) + phosphatidylcholine (1-16:1, 2-18:1) ⇌ cardiolipin (1-18:1, 2-16:1, 3-18:0, 4-16:1) + 1-acylglycerophosphocholine (16:1)  (mitochondrial membrane)
   Genes: YPR140W
   Evidence: PMID 22345606

144. MLCL (2-16:1, 3-16:0, 4-18:1):PC (1-16:1, 2-16:1) acyltransferase, mitochondrial membrane (r_2653), EC 2.3.1.23
   monolysocardiolipin (2-16:1, 3-16:0, 4-18:1) + phosphatidylcholine (1-16:1, 2-16:1) ⇌ cardiolipin (1-16:1, 2-16:1, 3-16:0, 4-18:1) + 1-acylglycerophosphocholine (16:1)  (mitochondrial membrane)
   Genes: YPR140W
   Evidence: PMID 22345606

145. CL (1-16:1, 2-16:1, 3-16:0, 4-18:1) phospholipase (3-position), mitochondrial membrane (r_2607), EC 3.5.1.-
   H2O + cardiolipin (1-16:1, 2-16:1, 3-16:0, 4-18:1) → H+ + palmitate + monolysocardiolipin (1-16:1, 2-16:1, 4-18:1)  (mitochondrial membrane)
   Genes: YGR110W
   Evidence: PMID 22345606

146. MLCL (1-16:1, 2-16:1, 4-18:1):PC (1-16:0, 2-16:1) acyltransferase, mitochondrial membrane (r_2740), EC 2.3.1.23
   monolysocardiolipin (1-16:1, 2-16:1, 4-18:1) + phosphatidylcholine (1-16:0, 2-16:1) ⇌ cardiolipin (1-16:1, 2-16:1, 3-16:1, 4-18:1) + 1-acylglycerophosphocholine (16:0)  (mitochondrial membrane)
   Genes: YPR140W
   Evidence: PMID 22345606

147. MLCL (2-16:1, 3-16:1, 4-18:1):PC (1-16:0, 2-16:1) acyltransferase, mitochondrial membrane (r_2660), EC 2.3.1.23
   monolysocardiolipin (2-16:1, 3-16:1, 4-18:1) + phosphatidylcholine (1-16:0, 2-16:1) ⇌ cardiolipin (1-16:1, 2-16:1, 3-16:1, 4-18:1) + 1-acylglycerophosphocholine (16:0)  (mitochondrial membrane)
   Genes: YPR140W
   Evidence: PMID 22345606

148. MLCL (2-16:1, 3-16:1, 4-18:1):PC (1-16:1, 2-16:1) acyltransferase, mitochondrial membrane (r_2661), EC 2.3.1.23
   monolysocardiolipin (2-16:1, 3-16:1, 4-18:1) + phosphatidylcholine (1-16:1, 2-16:1) ⇌ cardiolipin (1-16:1, 2-16:1, 3-16:1, 4-18:1) + 1-acylglycerophosphocholine (16:1)  (mitochondrial membrane)
   Genes: YPR140W
   Evidence: PMID 22345606

149. MLCL (2-16:1, 3-16:1, 4-18:1):PC (1-18:0, 2-16:1) acyltransferase, mitochondrial membrane (r_2662), EC 2.3.1.23
   monolysocardiolipin (2-16:1, 3-16:1, 4-18:1) + phosphatidylcholine (1-18:0, 2-16:1) ⇌ cardiolipin (1-16:1, 2-16:1, 3-16:1, 4-18:1) + 1-acylglycerophosphocholine (18:0)  (mitochondrial membrane)
   Genes: YPR140W
   Evidence: PMID 22345606

150. MLCL (2-16:1, 3-16:1, 4-18:1):PC (1-18:1, 2-16:1) acyltransferase, mitochondrial membrane (r_2663), EC 2.3.1.23
   monolysocardiolipin (2-16:1, 3-16:1, 4-18:1) + phosphatidylcholine (1-18:1, 2-16:1) ⇌ cardiolipin (1-16:1, 2-16:1, 3-16:1, 4-18:1) + 1-acylglycerophosphocholine (18:1)  (mitochondrial membrane)
   Genes: YPR140W
   Evidence: PMID 22345606

151. MLCL (1-16:1, 2-16:1, 4-18:1):PC (1-16:1, 2-16:1) acyltransferase, mitochondrial membrane (r_2741), EC 2.3.1.23
   monolysocardiolipin (1-16:1, 2-16:1, 4-18:1) + phosphatidylcholine (1-16:1, 2-16:1) ⇌ cardiolipin (1-16:1, 2-16:1, 3-16:1, 4-18:1) + 1-acylglycerophosphocholine (16:1)  (mitochondrial membrane)
   Genes: YPR140W
   Evidence: PMID 22345606

152. MLCL (1-16:1, 2-16:1, 4-18:1):PC (1-18:0, 2-16:1) acyltransferase, mitochondrial membrane (r_2742), EC 2.3.1.23
   monolysocardiolipin (1-16:1, 2-16:1, 4-18:1) + phosphatidylcholine (1-18:0, 2-16:1) ⇌ cardiolipin (1-16:1, 2-16:1, 3-16:1, 4-18:1) + 1-acylglycerophosphocholine (18:0)  (mitochondrial membrane)
   Genes: YPR140W
   Evidence: PMID 22345606

153. MLCL (1-16:1, 2-16:1, 4-18:1):PC (1-18:1, 2-16:1) acyltransferase, mitochondrial membrane (r_2743), EC 2.3.1.23
   monolysocardiolipin (1-16:1, 2-16:1, 4-18:1) + phosphatidylcholine (1-18:1, 2-16:1) ⇌ cardiolipin (1-16:1, 2-16:1, 3-16:1, 4-18:1) + 1-acylglycerophosphocholine (18:1)  (mitochondrial membrane)
   Genes: YPR140W
   Evidence: PMID 22345606

154. MLCL (2-16:1, 3-16:0, 4-18:1):PC (1-18:1, 2-16:1) acyltransferase, mitochondrial membrane (r_2655), EC 2.3.1.23
   monolysocardiolipin (2-16:1, 3-16:0, 4-18:1) + phosphatidylcholine (1-18:1, 2-16:1) ⇌ cardiolipin (1-16:1, 2-16:1, 3-16:0, 4-18:1) + 1-acylglycerophosphocholine (18:1)  (mitochondrial membrane)
   Genes: YPR140W
   Evidence: PMID 22345606

155. MLCL (2-16:1, 3-16:0, 4-18:1):PC (1-16:0, 2-16:1) acyltransferase, mitochondrial membrane (r_2652), EC 2.3.1.23
   monolysocardiolipin (2-16:1, 3-16:0, 4-18:1) + phosphatidylcholine (1-16:0, 2-16:1) ⇌ cardiolipin (1-16:1, 2-16:1, 3-16:0, 4-18:1) + 1-acylglycerophosphocholine (16:0)  (mitochondrial membrane)
   Genes: YPR140W
   Evidence: PMID 22345606

156. MLCL (2-16:1, 3-16:0, 4-18:1):PC (1-18:0, 2-16:1) acyltransferase, mitochondrial membrane (r_2654), EC 2.3.1.23
   monolysocardiolipin (2-16:1, 3-16:0, 4-18:1) + phosphatidylcholine (1-18:0, 2-16:1) ⇌ cardiolipin (1-16:1, 2-16:1, 3-16:0, 4-18:1) + 1-acylglycerophosphocholine (18:0)  (mitochondrial membrane)
   Genes: YPR140W
   Evidence: PMID 22345606

157. MLCL (2-16:1, 3-16:0, 4-18:1):PC (1-18:0, 2-18:1) acyltransferase, mitochondrial membrane (r_2658), EC 2.3.1.23
   monolysocardiolipin (2-16:1, 3-16:0, 4-18:1) + phosphatidylcholine (1-18:0, 2-18:1) ⇌ cardiolipin (1-18:1, 2-16:1, 3-16:0, 4-18:1) + 1-acylglycerophosphocholine (18:0)  (mitochondrial membrane)
   Genes: YPR140W
   Evidence: PMID 22345606

158. CL (1-18:1, 2-16:1, 3-16:0, 4-18:1) phospholipase (3-position), mitochondrial membrane (r_2613), EC 3.5.1.-
   H2O + cardiolipin (1-18:1, 2-16:1, 3-16:0, 4-18:1) → H+ + palmitate + monolysocardiolipin (1-18:1, 2-16:1, 4-18:1)  (mitochondrial membrane)
   Genes: YGR110W
   Evidence: PMID 22345606

159. MLCL (1-18:1, 2-16:1, 4-18:1):PC (1-16:0, 2-16:1) acyltransferase, mitochondrial membrane (r_2772), EC 2.3.1.23
   monolysocardiolipin (1-18:1, 2-16:1, 4-18:1) + phosphatidylcholine (1-16:0, 2-16:1) ⇌ cardiolipin (1-18:1, 2-16:1, 3-16:1, 4-18:1) + 1-acylglycerophosphocholine (16:0)  (mitochondrial membrane)
   Genes: YPR140W
   Evidence: PMID 22345606

160. MLCL (2-16:1, 3-16:1, 4-18:1):PC (1-16:0, 2-18:1) acyltransferase, mitochondrial membrane (r_2664), EC 2.3.1.23
   monolysocardiolipin (2-16:1, 3-16:1, 4-18:1) + phosphatidylcholine (1-16:0, 2-18:1) ⇌ cardiolipin (1-18:1, 2-16:1, 3-16:1, 4-18:1) + 1-acylglycerophosphocholine (16:0)  (mitochondrial membrane)
   Genes: YPR140W
   Evidence: PMID 22345606

161. MLCL (2-16:1, 3-16:1, 4-18:1):PC (1-16:1, 2-18:1) acyltransferase, mitochondrial membrane (r_2665), EC 2.3.1.23
   monolysocardiolipin (2-16:1, 3-16:1, 4-18:1) + phosphatidylcholine (1-16:1, 2-18:1) ⇌ cardiolipin (1-18:1, 2-16:1, 3-16:1, 4-18:1) + 1-acylglycerophosphocholine (16:1)  (mitochondrial membrane)
   Genes: YPR140W
   Evidence: PMID 22345606

162. MLCL (2-16:1, 3-16:1, 4-18:1):PC (1-18:0, 2-18:1) acyltransferase, mitochondrial membrane (r_2666), EC 2.3.1.23
   monolysocardiolipin (2-16:1, 3-16:1, 4-18:1) + phosphatidylcholine (1-18:0, 2-18:1) ⇌ cardiolipin (1-18:1, 2-16:1, 3-16:1, 4-18:1) + 1-acylglycerophosphocholine (18:0)  (mitochondrial membrane)
   Genes: YPR140W
   Evidence: PMID 22345606

163. MLCL (2-16:1, 3-16:1, 4-18:1):PC (1-18:1, 2-18:1) acyltransferase, mitochondrial membrane (r_2667), EC 2.3.1.23
   monolysocardiolipin (2-16:1, 3-16:1, 4-18:1) + phosphatidylcholine (1-18:1, 2-18:1) ⇌ cardiolipin (1-18:1, 2-16:1, 3-16:1, 4-18:1) + 1-acylglycerophosphocholine (18:1)  (mitochondrial membrane)
   Genes: YPR140W
   Evidence: PMID 22345606

164. MLCL (1-18:1, 2-16:1, 4-18:1):PC (1-16:1, 2-16:1) acyltransferase, mitochondrial membrane (r_2773), EC 2.3.1.23
   monolysocardiolipin (1-18:1, 2-16:1, 4-18:1) + phosphatidylcholine (1-16:1, 2-16:1) ⇌ cardiolipin (1-18:1, 2-16:1, 3-16:1, 4-18:1) + 1-acylglycerophosphocholine (16:1)  (mitochondrial membrane)
   Genes: YPR140W
   Evidence: PMID 22345606

165. MLCL (1-18:1, 2-16:1, 4-18:1):PC (1-18:0, 2-16:1) acyltransferase, mitochondrial membrane (r_2774), EC 2.3.1.23
   monolysocardiolipin (1-18:1, 2-16:1, 4-18:1) + phosphatidylcholine (1-18:0, 2-16:1) ⇌ cardiolipin (1-18:1, 2-16:1, 3-16:1, 4-18:1) + 1-acylglycerophosphocholine (18:0)  (mitochondrial membrane)
   Genes: YPR140W
   Evidence: PMID 22345606

166. MLCL (1-18:1, 2-16:1, 4-18:1):PC (1-18:1, 2-16:1) acyltransferase, mitochondrial membrane (r_2775), EC 2.3.1.23
   monolysocardiolipin (1-18:1, 2-16:1, 4-18:1) + phosphatidylcholine (1-18:1, 2-16:1) ⇌ cardiolipin (1-18:1, 2-16:1, 3-16:1, 4-18:1) + 1-acylglycerophosphocholine (18:1)  (mitochondrial membrane)
   Genes: YPR140W
   Evidence: PMID 22345606

167. MLCL (2-16:1, 3-16:0, 4-18:1):PC (1-18:1, 2-18:1) acyltransferase, mitochondrial membrane (r_2659), EC 2.3.1.23
   monolysocardiolipin (2-16:1, 3-16:0, 4-18:1) + phosphatidylcholine (1-18:1, 2-18:1) ⇌ cardiolipin (1-18:1, 2-16:1, 3-16:0, 4-18:1) + 1-acylglycerophosphocholine (18:1)  (mitochondrial membrane)
   Genes: YPR140W
   Evidence: PMID 22345606

168. MLCL (2-16:1, 3-16:0, 4-18:1):PC (1-16:0, 2-18:1) acyltransferase, mitochondrial membrane (r_2656), EC 2.3.1.23
   monolysocardiolipin (2-16:1, 3-16:0, 4-18:1) + phosphatidylcholine (1-16:0, 2-18:1) ⇌ cardiolipin (1-18:1, 2-16:1, 3-16:0, 4-18:1) + 1-acylglycerophosphocholine (16:0)  (mitochondrial membrane)
   Genes: YPR140W
   Evidence: PMID 22345606

169. MLCL (2-16:1, 3-16:0, 4-18:1):PC (1-16:1, 2-18:1) acyltransferase, mitochondrial membrane (r_2657), EC 2.3.1.23
   monolysocardiolipin (2-16:1, 3-16:0, 4-18:1) + phosphatidylcholine (1-16:1, 2-18:1) ⇌ cardiolipin (1-18:1, 2-16:1, 3-16:0, 4-18:1) + 1-acylglycerophosphocholine (16:1)  (mitochondrial membrane)
   Genes: YPR140W
   Evidence: PMID 22345606

170. MLCL (2-18:1, 3-16:0, 4-16:1):PC (1-16:1, 2-16:1) acyltransferase, mitochondrial membrane (r_2669), EC 2.3.1.23
   monolysocardiolipin (2-18:1, 3-16:0, 4-16:1) + phosphatidylcholine (1-16:1, 2-16:1) ⇌ cardiolipin (1-16:1, 2-18:1, 3-16:0, 4-16:1) + 1-acylglycerophosphocholine (16:1)  (mitochondrial membrane)
   Genes: YPR140W
   Evidence: PMID 22345606

171. CL (1-16:1, 2-18:1, 3-16:0, 4-16:1) phospholipase (3-position), mitochondrial membrane (r_2617), EC 3.5.1.-
   H2O + cardiolipin (1-16:1, 2-18:1, 3-16:0, 4-16:1) → H+ + palmitate + monolysocardiolipin (1-16:1, 2-18:1, 4-16:1)  (mitochondrial membrane)
   Genes: YGR110W
   Evidence: PMID 22345606

172. MLCL (1-16:1, 2-18:1, 4-16:1):PC (1-16:0, 2-16:1) acyltransferase, mitochondrial membrane (r_2796), EC 2.3.1.23
   monolysocardiolipin (1-16:1, 2-18:1, 4-16:1) + phosphatidylcholine (1-16:0, 2-16:1) ⇌ cardiolipin (1-16:1, 2-18:1, 3-16:1, 4-16:1) + 1-acylglycerophosphocholine (16:0)  (mitochondrial membrane)
   Genes: YPR140W
   Evidence: PMID 22345606

173. MLCL (2-18:1, 3-16:1, 4-16:1):PC (1-16:0, 2-16:1) acyltransferase, mitochondrial membrane (r_2676), EC 2.3.1.23
   monolysocardiolipin (2-18:1, 3-16:1, 4-16:1) + phosphatidylcholine (1-16:0, 2-16:1) ⇌ cardiolipin (1-16:1, 2-18:1, 3-16:1, 4-16:1) + 1-acylglycerophosphocholine (16:0)  (mitochondrial membrane)
   Genes: YPR140W
   Evidence: PMID 22345606

174. MLCL (2-18:1, 3-16:1, 4-16:1):PC (1-16:1, 2-16:1) acyltransferase, mitochondrial membrane (r_2677), EC 2.3.1.23
   monolysocardiolipin (2-18:1, 3-16:1, 4-16:1) + phosphatidylcholine (1-16:1, 2-16:1) ⇌ cardiolipin (1-16:1, 2-18:1, 3-16:1, 4-16:1) + 1-acylglycerophosphocholine (16:1)  (mitochondrial membrane)
   Genes: YPR140W
   Evidence: PMID 22345606

175. MLCL (2-18:1, 3-16:1, 4-16:1):PC (1-18:0, 2-16:1) acyltransferase, mitochondrial membrane (r_2678), EC 2.3.1.23
   monolysocardiolipin (2-18:1, 3-16:1, 4-16:1) + phosphatidylcholine (1-18:0, 2-16:1) ⇌ cardiolipin (1-16:1, 2-18:1, 3-16:1, 4-16:1) + 1-acylglycerophosphocholine (18:0)  (mitochondrial membrane)
   Genes: YPR140W
   Evidence: PMID 22345606

176. MLCL (2-18:1, 3-16:1, 4-16:1):PC (1-18:1, 2-16:1) acyltransferase, mitochondrial membrane (r_2679), EC 2.3.1.23
   monolysocardiolipin (2-18:1, 3-16:1, 4-16:1) + phosphatidylcholine (1-18:1, 2-16:1) ⇌ cardiolipin (1-16:1, 2-18:1, 3-16:1, 4-16:1) + 1-acylglycerophosphocholine (18:1)  (mitochondrial membrane)
   Genes: YPR140W
   Evidence: PMID 22345606

177. MLCL (1-16:1, 2-18:1, 4-16:1):PC (1-16:1, 2-16:1) acyltransferase, mitochondrial membrane (r_2797), EC 2.3.1.23
   monolysocardiolipin (1-16:1, 2-18:1, 4-16:1) + phosphatidylcholine (1-16:1, 2-16:1) ⇌ cardiolipin (1-16:1, 2-18:1, 3-16:1, 4-16:1) + 1-acylglycerophosphocholine (16:1)  (mitochondrial membrane)
   Genes: YPR140W
   Evidence: PMID 22345606

178. MLCL (1-16:1, 2-18:1, 4-16:1):PC (1-18:0, 2-16:1) acyltransferase, mitochondrial membrane (r_2798), EC 2.3.1.23
   monolysocardiolipin (1-16:1, 2-18:1, 4-16:1) + phosphatidylcholine (1-18:0, 2-16:1) ⇌ cardiolipin (1-16:1, 2-18:1, 3-16:1, 4-16:1) + 1-acylglycerophosphocholine (18:0)  (mitochondrial membrane)
   Genes: YPR140W
   Evidence: PMID 22345606

179. MLCL (1-16:1, 2-18:1, 4-16:1):PC (1-18:1, 2-16:1) acyltransferase, mitochondrial membrane (r_2799), EC 2.3.1.23
   monolysocardiolipin (1-16:1, 2-18:1, 4-16:1) + phosphatidylcholine (1-18:1, 2-16:1) ⇌ cardiolipin (1-16:1, 2-18:1, 3-16:1, 4-16:1) + 1-acylglycerophosphocholine (18:1)  (mitochondrial membrane)
   Genes: YPR140W
   Evidence: PMID 22345606

180. MLCL (2-18:1, 3-16:0, 4-16:1):PC (1-18:1, 2-16:1) acyltransferase, mitochondrial membrane (r_2671), EC 2.3.1.23
   monolysocardiolipin (2-18:1, 3-16:0, 4-16:1) + phosphatidylcholine (1-18:1, 2-16:1) ⇌ cardiolipin (1-16:1, 2-18:1, 3-16:0, 4-16:1) + 1-acylglycerophosphocholine (18:1)  (mitochondrial membrane)
   Genes: YPR140W
   Evidence: PMID 22345606

181. MLCL (2-18:1, 3-16:0, 4-16:1):PC (1-16:0, 2-16:1) acyltransferase, mitochondrial membrane (r_2668), EC 2.3.1.23
   monolysocardiolipin (2-18:1, 3-16:0, 4-16:1) + phosphatidylcholine (1-16:0, 2-16:1) ⇌ cardiolipin (1-16:1, 2-18:1, 3-16:0, 4-16:1) + 1-acylglycerophosphocholine (16:0)  (mitochondrial membrane)
   Genes: YPR140W
   Evidence: PMID 22345606

182. MLCL (2-18:1, 3-16:0, 4-16:1):PC (1-18:0, 2-16:1) acyltransferase, mitochondrial membrane (r_2670), EC 2.3.1.23
   monolysocardiolipin (2-18:1, 3-16:0, 4-16:1) + phosphatidylcholine (1-18:0, 2-16:1) ⇌ cardiolipin (1-16:1, 2-18:1, 3-16:0, 4-16:1) + 1-acylglycerophosphocholine (18:0)  (mitochondrial membrane)
   Genes: YPR140W
   Evidence: PMID 22345606

183. MLCL (2-18:1, 3-16:0, 4-16:1):PC (1-18:0, 2-18:1) acyltransferase, mitochondrial membrane (r_2674), EC 2.3.1.23
   monolysocardiolipin (2-18:1, 3-16:0, 4-16:1) + phosphatidylcholine (1-18:0, 2-18:1) ⇌ 1-acylglycerophosphocholine (18:0) + cardiolipin (1-18:1, 2-18:1, 3-16:0, 4-16:1)  (mitochondrial membrane)
   Genes: YPR140W
   Evidence: PMID 22345606

184. MLCL (2-18:1, 3-16:1, 4-16:1):PC (1-18:0, 2-18:1) acyltransferase, mitochondrial membrane (r_2682), EC 2.3.1.23
   monolysocardiolipin (2-18:1, 3-16:1, 4-16:1) + phosphatidylcholine (1-18:0, 2-18:1) ⇌ 1-acylglycerophosphocholine (18:0) + cardiolipin (1-18:1, 2-18:1, 3-16:1, 4-16:1)  (mitochondrial membrane)
   Genes: YPR140W
   Evidence: PMID 22345606

185. MLCL (2-18:1, 3-18:0, 4-16:1):PC (1-18:0, 2-16:1) acyltransferase, mitochondrial membrane (r_2686), EC 2.3.1.23
   monolysocardiolipin (2-18:1, 3-18:0, 4-16:1) + phosphatidylcholine (1-18:0, 2-16:1) ⇌ cardiolipin (1-16:1, 2-18:1, 3-18:0, 4-16:1) + 1-acylglycerophosphocholine (18:0)  (mitochondrial membrane)
   Genes: YPR140W
   Evidence: PMID 22345606

186. CL (1-16:1, 2-18:1, 3-18:0, 4-16:1) phospholipase (3-position), mitochondrial membrane (r_2618), EC 3.5.1.-
   H2O + cardiolipin (1-16:1, 2-18:1, 3-18:0, 4-16:1) → H+ + stearate + monolysocardiolipin (1-16:1, 2-18:1, 4-16:1)  (mitochondrial membrane)
   Genes: YGR110W
   Evidence: PMID 22345606

187. MLCL (1-16:1, 2-18:1, 4-16:1):PC (1-16:0, 2-18:1) acyltransferase, mitochondrial membrane (r_2800), EC 2.3.1.23
   monolysocardiolipin (1-16:1, 2-18:1, 4-16:1) + phosphatidylcholine (1-16:0, 2-18:1) ⇌ cardiolipin (1-16:1, 2-18:1, 3-18:1, 4-16:1) + 1-acylglycerophosphocholine (16:0)  (mitochondrial membrane)
   Genes: YPR140W
   Evidence: PMID 22345606

188. MLCL (2-18:1, 3-18:1, 4-16:1):PC (1-16:0, 2-16:1) acyltransferase, mitochondrial membrane (r_2692), EC 2.3.1.23
   monolysocardiolipin (2-18:1, 3-18:1, 4-16:1) + phosphatidylcholine (1-16:0, 2-16:1) ⇌ cardiolipin (1-16:1, 2-18:1, 3-18:1, 4-16:1) + 1-acylglycerophosphocholine (16:0)  (mitochondrial membrane)
   Genes: YPR140W
   Evidence: PMID 22345606

189. MLCL (2-18:1, 3-18:1, 4-16:1):PC (1-16:1, 2-16:1) acyltransferase, mitochondrial membrane (r_2693), EC 2.3.1.23
   monolysocardiolipin (2-18:1, 3-18:1, 4-16:1) + phosphatidylcholine (1-16:1, 2-16:1) ⇌ cardiolipin (1-16:1, 2-18:1, 3-18:1, 4-16:1) + 1-acylglycerophosphocholine (16:1)  (mitochondrial membrane)
   Genes: YPR140W
   Evidence: PMID 22345606

190. MLCL (2-18:1, 3-18:1, 4-16:1):PC (1-18:0, 2-16:1) acyltransferase, mitochondrial membrane (r_2694), EC 2.3.1.23
   monolysocardiolipin (2-18:1, 3-18:1, 4-16:1) + phosphatidylcholine (1-18:0, 2-16:1) ⇌ cardiolipin (1-16:1, 2-18:1, 3-18:1, 4-16:1) + 1-acylglycerophosphocholine (18:0)  (mitochondrial membrane)
   Genes: YPR140W
   Evidence: PMID 22345606

191. MLCL (2-18:1, 3-18:1, 4-16:1):PC (1-18:1, 2-16:1) acyltransferase, mitochondrial membrane (r_2695), EC 2.3.1.23
   monolysocardiolipin (2-18:1, 3-18:1, 4-16:1) + phosphatidylcholine (1-18:1, 2-16:1) ⇌ cardiolipin (1-16:1, 2-18:1, 3-18:1, 4-16:1) + 1-acylglycerophosphocholine (18:1)  (mitochondrial membrane)
   Genes: YPR140W
   Evidence: PMID 22345606

192. MLCL (1-16:1, 2-18:1, 4-16:1):PC (1-16:1, 2-18:1) acyltransferase, mitochondrial membrane (r_2801), EC 2.3.1.23
   monolysocardiolipin (1-16:1, 2-18:1, 4-16:1) + phosphatidylcholine (1-16:1, 2-18:1) ⇌ cardiolipin (1-16:1, 2-18:1, 3-18:1, 4-16:1) + 1-acylglycerophosphocholine (16:1)  (mitochondrial membrane)
   Genes: YPR140W
   Evidence: PMID 22345606

193. MLCL (1-16:1, 2-18:1, 4-16:1):PC (1-18:0, 2-18:1) acyltransferase, mitochondrial membrane (r_2802), EC 2.3.1.23
   monolysocardiolipin (1-16:1, 2-18:1, 4-16:1) + phosphatidylcholine (1-18:0, 2-18:1) ⇌ cardiolipin (1-16:1, 2-18:1, 3-18:1, 4-16:1) + 1-acylglycerophosphocholine (18:0)  (mitochondrial membrane)
   Genes: YPR140W
   Evidence: PMID 22345606

194. MLCL (1-16:1, 2-18:1, 4-16:1):PC (1-18:1, 2-18:1) acyltransferase, mitochondrial membrane (r_2803), EC 2.3.1.23
   monolysocardiolipin (1-16:1, 2-18:1, 4-16:1) + phosphatidylcholine (1-18:1, 2-18:1) ⇌ cardiolipin (1-16:1, 2-18:1, 3-18:1, 4-16:1) + 1-acylglycerophosphocholine (18:1)  (mitochondrial membrane)
   Genes: YPR140W
   Evidence: PMID 22345606

195. MLCL (2-18:1, 3-16:0, 4-16:1):PC (1-18:1, 2-18:1) acyltransferase, mitochondrial membrane (r_2675), EC 2.3.1.23
   monolysocardiolipin (2-18:1, 3-16:0, 4-16:1) + phosphatidylcholine (1-18:1, 2-18:1) ⇌ 1-acylglycerophosphocholine (18:1) + cardiolipin (1-18:1, 2-18:1, 3-16:0, 4-16:1)  (mitochondrial membrane)
   Genes: YPR140W
   Evidence: PMID 22345606

196. MLCL (2-18:1, 3-16:1, 4-16:1):PC (1-18:1, 2-18:1) acyltransferase, mitochondrial membrane (r_2683), EC 2.3.1.23
   monolysocardiolipin (2-18:1, 3-16:1, 4-16:1) + phosphatidylcholine (1-18:1, 2-18:1) ⇌ 1-acylglycerophosphocholine (18:1) + cardiolipin (1-18:1, 2-18:1, 3-16:1, 4-16:1)  (mitochondrial membrane)
   Genes: YPR140W
   Evidence: PMID 22345606

197. MLCL (2-18:1, 3-18:0, 4-16:1):PC (1-18:1, 2-16:1) acyltransferase, mitochondrial membrane (r_2687), EC 2.3.1.23
   monolysocardiolipin (2-18:1, 3-18:0, 4-16:1) + phosphatidylcholine (1-18:1, 2-16:1) ⇌ cardiolipin (1-16:1, 2-18:1, 3-18:0, 4-16:1) + 1-acylglycerophosphocholine (18:1)  (mitochondrial membrane)
   Genes: YPR140W
   Evidence: PMID 22345606

198. MLCL (2-18:1, 3-18:0, 4-16:1):PC (1-16:0, 2-16:1) acyltransferase, mitochondrial membrane (r_2684), EC 2.3.1.23
   monolysocardiolipin (2-18:1, 3-18:0, 4-16:1) + phosphatidylcholine (1-16:0, 2-16:1) ⇌ cardiolipin (1-16:1, 2-18:1, 3-18:0, 4-16:1) + 1-acylglycerophosphocholine (16:0)  (mitochondrial membrane)
   Genes: YPR140W
   Evidence: PMID 22345606

199. MLCL (2-18:1, 3-18:0, 4-16:1):PC (1-16:1, 2-16:1) acyltransferase, mitochondrial membrane (r_2685), EC 2.3.1.23
   monolysocardiolipin (2-18:1, 3-18:0, 4-16:1) + phosphatidylcholine (1-16:1, 2-16:1) ⇌ cardiolipin (1-16:1, 2-18:1, 3-18:0, 4-16:1) + 1-acylglycerophosphocholine (16:1)  (mitochondrial membrane)
   Genes: YPR140W
   Evidence: PMID 22345606

200. MLCL (2-18:1, 3-16:0, 4-16:1):PC (1-16:1, 2-18:1) acyltransferase, mitochondrial membrane (r_2673), EC 2.3.1.23
   monolysocardiolipin (2-18:1, 3-16:0, 4-16:1) + phosphatidylcholine (1-16:1, 2-18:1) ⇌ 1-acylglycerophosphocholine (16:1) + cardiolipin (1-18:1, 2-18:1, 3-16:0, 4-16:1)  (mitochondrial membrane)
   Genes: YPR140W
   Evidence: PMID 22345606

201. MLCL (2-18:1, 3-16:1, 4-16:1):PC (1-16:1, 2-18:1) acyltransferase, mitochondrial membrane (r_2681), EC 2.3.1.23
   monolysocardiolipin (2-18:1, 3-16:1, 4-16:1) + phosphatidylcholine (1-16:1, 2-18:1) ⇌ 1-acylglycerophosphocholine (16:1) + cardiolipin (1-18:1, 2-18:1, 3-16:1, 4-16:1)  (mitochondrial membrane)
   Genes: YPR140W
   Evidence: PMID 22345606

202. MLCL (2-18:1, 3-18:0, 4-16:1):PC (1-16:1, 2-18:1) acyltransferase, mitochondrial membrane (r_2689), EC 2.3.1.23
   monolysocardiolipin (2-18:1, 3-18:0, 4-16:1) + phosphatidylcholine (1-16:1, 2-18:1) ⇌ 1-acylglycerophosphocholine (16:1) + cardiolipin (1-18:1, 2-18:1, 3-18:0, 4-16:1)  (mitochondrial membrane)
   Genes: YPR140W
   Evidence: PMID 22345606

203. MLCL (2-18:1, 3-18:1, 4-16:1):PC (1-16:1, 2-18:1) acyltransferase, mitochondrial membrane (r_2697), EC 2.3.1.23
   monolysocardiolipin (2-18:1, 3-18:1, 4-16:1) + phosphatidylcholine (1-16:1, 2-18:1) ⇌ 1-acylglycerophosphocholine (16:1) + cardiolipin (1-18:1, 2-18:1, 3-18:1, 4-16:1)  (mitochondrial membrane)
   Genes: YPR140W
   Evidence: PMID 22345606

204. MLCL (2-18:1, 3-16:0, 4-18:1):PC (1-16:1, 2-16:1) acyltransferase, mitochondrial membrane (r_2701), EC 2.3.1.23
   monolysocardiolipin (2-18:1, 3-16:0, 4-18:1) + phosphatidylcholine (1-16:1, 2-16:1) ⇌ cardiolipin (1-16:1, 2-18:1, 3-16:0, 4-18:1) + 1-acylglycerophosphocholine (16:1)  (mitochondrial membrane)
   Genes: YPR140W
   Evidence: PMID 22345606

205. CL (1-16:1, 2-18:1, 3-16:0, 4-18:1) phospholipase (3-position), mitochondrial membrane (r_2619), EC 3.5.1.-
   H2O + cardiolipin (1-16:1, 2-18:1, 3-16:0, 4-18:1) → H+ + palmitate + monolysocardiolipin (1-16:1, 2-18:1, 4-18:1)  (mitochondrial membrane)
   Genes: YGR110W
   Evidence: PMID 22345606

206. MLCL (1-16:1, 2-18:1, 4-18:1):PC (1-16:0, 2-16:1) acyltransferase, mitochondrial membrane (r_2804), EC 2.3.1.23
   monolysocardiolipin (1-16:1, 2-18:1, 4-18:1) + phosphatidylcholine (1-16:0, 2-16:1) ⇌ cardiolipin (1-16:1, 2-18:1, 3-16:1, 4-18:1) + 1-acylglycerophosphocholine (16:0)  (mitochondrial membrane)
   Genes: YPR140W
   Evidence: PMID 22345606

207. MLCL (2-18:1, 3-16:1, 4-18:1):PC (1-16:0, 2-16:1) acyltransferase, mitochondrial membrane (r_2708), EC 2.3.1.23
   monolysocardiolipin (2-18:1, 3-16:1, 4-18:1) + phosphatidylcholine (1-16:0, 2-16:1) ⇌ cardiolipin (1-16:1, 2-18:1, 3-16:1, 4-18:1) + 1-acylglycerophosphocholine (16:0)  (mitochondrial membrane)
   Genes: YPR140W
   Evidence: PMID 22345606

208. MLCL (2-18:1, 3-16:1, 4-18:1):PC (1-16:1, 2-16:1) acyltransferase, mitochondrial membrane (r_2709), EC 2.3.1.23
   monolysocardiolipin (2-18:1, 3-16:1, 4-18:1) + phosphatidylcholine (1-16:1, 2-16:1) ⇌ cardiolipin (1-16:1, 2-18:1, 3-16:1, 4-18:1) + 1-acylglycerophosphocholine (16:1)  (mitochondrial membrane)
   Genes: YPR140W
   Evidence: PMID 22345606

209. MLCL (2-18:1, 3-16:1, 4-18:1):PC (1-18:0, 2-16:1) acyltransferase, mitochondrial membrane (r_2710), EC 2.3.1.23
   monolysocardiolipin (2-18:1, 3-16:1, 4-18:1) + phosphatidylcholine (1-18:0, 2-16:1) ⇌ cardiolipin (1-16:1, 2-18:1, 3-16:1, 4-18:1) + 1-acylglycerophosphocholine (18:0)  (mitochondrial membrane)
   Genes: YPR140W
   Evidence: PMID 22345606

210. MLCL (2-18:1, 3-16:1, 4-18:1):PC (1-18:1, 2-16:1) acyltransferase, mitochondrial membrane (r_2711), EC 2.3.1.23
   monolysocardiolipin (2-18:1, 3-16:1, 4-18:1) + phosphatidylcholine (1-18:1, 2-16:1) ⇌ cardiolipin (1-16:1, 2-18:1, 3-16:1, 4-18:1) + 1-acylglycerophosphocholine (18:1)  (mitochondrial membrane)
   Genes: YPR140W
   Evidence: PMID 22345606

211. MLCL (1-16:1, 2-18:1, 4-18:1):PC (1-16:1, 2-16:1) acyltransferase, mitochondrial membrane (r_2805), EC 2.3.1.23
   monolysocardiolipin (1-16:1, 2-18:1, 4-18:1) + phosphatidylcholine (1-16:1, 2-16:1) ⇌ cardiolipin (1-16:1, 2-18:1, 3-16:1, 4-18:1) + 1-acylglycerophosphocholine (16:1)  (mitochondrial membrane)
   Genes: YPR140W
   Evidence: PMID 22345606

212. MLCL (1-16:1, 2-18:1, 4-18:1):PC (1-18:0, 2-16:1) acyltransferase, mitochondrial membrane (r_2806), EC 2.3.1.23
   monolysocardiolipin (1-16:1, 2-18:1, 4-18:1) + phosphatidylcholine (1-18:0, 2-16:1) ⇌ cardiolipin (1-16:1, 2-18:1, 3-16:1, 4-18:1) + 1-acylglycerophosphocholine (18:0)  (mitochondrial membrane)
   Genes: YPR140W
   Evidence: PMID 22345606

213. MLCL (1-16:1, 2-18:1, 4-18:1):PC (1-18:1, 2-16:1) acyltransferase, mitochondrial membrane (r_2807), EC 2.3.1.23
   monolysocardiolipin (1-16:1, 2-18:1, 4-18:1) + phosphatidylcholine (1-18:1, 2-16:1) ⇌ cardiolipin (1-16:1, 2-18:1, 3-16:1, 4-18:1) + 1-acylglycerophosphocholine (18:1)  (mitochondrial membrane)
   Genes: YPR140W
   Evidence: PMID 22345606

214. MLCL (2-18:1, 3-18:0, 4-16:1):PC (1-18:1, 2-18:1) acyltransferase, mitochondrial membrane (r_2691), EC 2.3.1.23
   monolysocardiolipin (2-18:1, 3-18:0, 4-16:1) + phosphatidylcholine (1-18:1, 2-18:1) ⇌ 1-acylglycerophosphocholine (18:1) + cardiolipin (1-18:1, 2-18:1, 3-18:0, 4-16:1)  (mitochondrial membrane)
   Genes: YPR140W
   Evidence: PMID 22345606

215. MLCL (2-18:1, 3-18:1, 4-16:1):PC (1-18:1, 2-18:1) acyltransferase, mitochondrial membrane (r_2699), EC 2.3.1.23
   monolysocardiolipin (2-18:1, 3-18:1, 4-16:1) + phosphatidylcholine (1-18:1, 2-18:1) ⇌ 1-acylglycerophosphocholine (18:1) + cardiolipin (1-18:1, 2-18:1, 3-18:1, 4-16:1)  (mitochondrial membrane)
   Genes: YPR140W
   Evidence: PMID 22345606